A KEGG organism pathway
Organism: Citrobacter portucalensis (Prokaryotes > Bacteria > Enterobacteria > Citrobacter)
Derived from the reference map by orthology, which does not show that the pathway is active here.

## Reaction sequence 1
1) 3-Phospho-D-glycerate => 3-Phosphonooxypyruvate. 3-Phospho-D-glycerate + NAD+ <=> 3-Phosphonooxypyruvate + NADH + H+ (R01513, EC 1.1.1.95). Catalysed by D-3-phosphoglycerate dehydrogenase / 2-oxoglutarate reductase: serA (FOB25_15685).
2) 3-Phosphonooxypyruvate => O-Phospho-L-serine. O-Phospho-L-serine + 2-Oxoglutarate <=> 3-Phosphonooxypyruvate + L-Glutamate (R04173, EC 2.6.1.52). Catalysed by phosphoserine aminotransferase: serC (FOB25_03210).
3) O-Phospho-L-serine => L-Serine. O-Phospho-L-serine + H2O <=> L-Serine + Orthophosphate (R00582, EC 3.1.3.3). Catalysed by phosphoserine phosphatase: FOB25_07705.

## Reaction sequence 2 (genes listed for only part of it)
1) Formaldehyde => Glycerone. Reaction R01440. No gene is listed for this step.
2) Glycerone => Glycerone phosphate. ATP + Glycerone <=> ADP + Glycerone phosphate (R01011, EC 2.7.1.29). Catalysed by triose/dihydroxyacetone kinase / FAD-AMP lyase (cyclizing): FOB25_14540.
3) Glycerone phosphate <=> D-Fructose 1,6-bisphosphate. D-Fructose 1,6-bisphosphate <=> Glycerone phosphate + D-Glyceraldehyde 3-phosphate (R01068, EC 4.1.2.13). Catalysed by fructose-bisphosphate aldolase, class II: FOB25_09430, FOB25_11810, FOB25_11815, fbaA (FOB25_15600); fructose-bisphosphate aldolase, class I: fbaB (FOB25_19685).
4) D-Fructose 1,6-bisphosphate => D-Fructose 6-phosphate. D-Fructose 1,6-bisphosphate + H2O <=> D-Fructose 6-phosphate + Orthophosphate (R00762, EC 3.1.3.11). Catalysed by fructose-1,6-bisphosphatase II: glpX (FOB25_10360); fructose-1,6-bisphosphatase I: FOB25_08655.

## Further reactions
  Glycine => L-Serine. 5,10-Methylenetetrahydrofolate + Glycine + H2O <=> Tetrahydrofolate + L-Serine (R00945, EC 2.1.2.1). Catalysed by glycine hydroxymethyltransferase: FOB25_17715.
  2-Phospho-D-glycerate <=> Phosphoenolpyruvate. 2-Phospho-D-glycerate <=> Phosphoenolpyruvate + H2O (R00658, EC 4.2.1.11). Catalysed by enolase 1/2/3: FOB25_16295.
  Phosphoenolpyruvate => Oxaloacetate. Orthophosphate + Oxaloacetate <=> H2O + Phosphoenolpyruvate + CO2 (R00345, EC 4.1.1.31). Catalysed by phosphoenolpyruvate carboxylase: FOB25_10175.
  Oxaloacetate => (S)-Malate. (S)-Malate + NAD+ <=> Oxaloacetate + NADH + H+ (R00342, EC 1.1.1.37). Catalysed by malate dehydrogenase: mdh (FOB25_13800).
  Acetate <=> Acetyl phosphate. ATP + Acetate <=> ADP + Acetyl phosphate (R00315, EC 2.7.2.1). Catalysed by acetate kinase: FOB25_18810.
  Acetyl phosphate <=> Acetyl-CoA. Acetyl-CoA + Orthophosphate <=> CoA + Acetyl phosphate (R00230, EC 2.3.1.8). Catalysed by phosphate acetyltransferase: FOB25_18805.
  Acetate <=> Acetyl-CoA. ATP + Acetate + CoA <=> AMP + Diphosphate + Acetyl-CoA (R00235, EC 6.2.1.1). Catalysed by acetyl-CoA synthetase: acs (FOB25_09490).
  (2R)-3-Sulfolactate => 3-Sulfopyruvate. (2R)-3-Sulfolactate + NAD+ <=> 3-Sulfopyruvate + NADH + H+ (R07136, EC 1.1.1.37). Catalysed by malate dehydrogenase: mdh.
  D-Fructose 6-phosphate => D-Fructose 1,6-bisphosphate. ATP + D-Fructose 6-phosphate <=> ADP + D-Fructose 1,6-bisphosphate (R00756, EC 2.7.1.11). Catalysed by 6-phosphofructokinase 1: pfkA (FOB25_10405); 6-phosphofructokinase 2: pfkB (FOB25_01285).
  L-Serine => 5,10-Methylenetetrahydromethanopterin. L-Serine + 5,6,7,8-Tetrahydromethanopterin <=> 5,10-Methylenetetrahydromethanopterin + Glycine + H2O (R09099, EC 2.1.2.1). Catalysed by glycine hydroxymethyltransferase: FOB25_17715.
  2-Phospho-D-glycerate <=> 3-Phospho-D-glycerate (R01518, EC 5.4.2.11, 5.4.2.12). Catalysed by 2,3-bisphosphoglycerate-dependent phosphoglycerate mutase: gpmA (FOB25_03890); 2,3-bisphosphoglycerate-independent phosphoglycerate mutase: gpmM (FOB25_12010); 2,3-bisphosphoglycerate-dependent phosphoglycerate mutase: gpmB (FOB25_07670).
  Formate => CO2. Formate + NAD+ <=> H+ + CO2 + NADH (R00519, EC 1.17.1.9). Catalysed by formate dehydrogenase major subunit: fdnG (FOB25_10540); formate dehydrogenase iron-sulfur subunit: fdxH (FOB25_10545); formate dehydrogenase subunit gamma: fdoI (FOB25_10550).
  CO2 => Formate. CO2 + Hydrogen <=> Formate (R12754, EC 1.17.98.5). Catalysed by formate dehydrogenase (hydrogenase) / hydrogen-dependent carbon dioxide reductase: FOB25_01680, FOB25_09445.
  Pyruvate => Phosphoenolpyruvate. ATP + Pyruvate + H2O <=> AMP + Phosphoenolpyruvate + Orthophosphate (R00199, EC 2.7.9.2). Catalysed by pyruvate, water dikinase: ppsA (FOB25_01160).
  S-(Hydroxymethyl)glutathione => S-Formylglutathione. S-(Hydroxymethyl)glutathione + NAD+ <=> S-Formylglutathione + NADH + H+ (R06983, EC 1.1.1.284). Catalysed by S-(hydroxymethyl)glutathione dehydrogenase / alcohol dehydrogenase: FOB25_22940.
  S-Formylglutathione => Formate. S-Formylglutathione + H2O <=> Formate + Glutathione (R00527, EC 3.1.2.12). Catalysed by S-formylglutathione hydrolase: fghA (FOB25_19430).
  Trimethylamine N-oxide => Trimethylamine. Trimethylamine + 2 Ferricytochrome c + H2O <=> Trimethylamine N-oxide + 2 Ferrocytochrome c + 2 H+ (R02560, EC 1.7.2.3). Catalysed by trimethylamine-N-oxide reductase (cytochrome c): torA (FOB25_05070), torA (FOB25_19335); trimethylamine-N-oxide reductase (cytochrome c): FOB25_05050.

## Other genes on the map
  FOB25_05055: cytochrome C [K07821]
  torD (FOB25_05065): molecular chaperone TorD [K03533]
  torC (FOB25_05075): pentaheme c-type cytochrome TorC [K03532]
  torC (FOB25_19330): pentaheme c-type cytochrome TorC [K03532]
  torD (FOB25_19340): molecular chaperone TorD [K03533]

## Compounds on the reference map, across all species
CO2; Pyruvate; Acetyl-CoA; Acetate; Oxaloacetate; Glycine; Glyoxylate; Formate; L-Serine; Formaldehyde; Phosphoenolpyruvate; L-Tyrosine; D-Fructose 6-phosphate; Tetrahydrofolate; Glycerone phosphate; D-Glyceraldehyde 3-phosphate; Methanol; 5,10-Methylenetetrahydrofolate; (S)-Malate; Hydroxypyruvate; Glycerone; 3-Phospho-D-glycerate; D-Ribulose 5-phosphate; Methylamine; Acetyl phosphate; D-Xylulose 5-phosphate; CO; D-Glycerate; 2-Oxoadipate; D-Fructose 1,6-bisphosphate; Tyramine; Dimethylamine; Trimethylamine; Sulfoacetaldehyde; 2-Phospho-D-glycerate; Methanofuran; Coenzyme F420; Formylmethanofuran; O-Phospho-L-serine; S-Formylglutathione; N-Methyl-L-glutamate; Reduced coenzyme F420; Trimethylamine N-oxide; 5,6,7,8-Tetrahydromethanopterin; 5-Formyl-5,6,7,8-tetrahydromethanopterin; Methane; 3-Phosphonooxypyruvate; Coenzyme M; 2-(Methylthio)ethanesulfonate; 5,10-Methenyltetrahydromethanopterin; L-Malyl-CoA; 5,10-Methylenetetrahydromethanopterin; 5-Methyl-5,6,7,8-tetrahydromethanopterin; Coenzyme B; 5-Amino-6-(1-D-ribitylamino)uracil; Coenzyme M 7-mercaptoheptanoylthreonine-phosphate heterodisulfide; 3-Sulfopyruvate; D-arabino-Hex-3-ulose 6-phosphate; (2R)-O-Phospho-3-sulfolactate; (2R)-3-Sulfolactate; S-(Hydroxymethyl)glutathione; (R)-(Homo)2-citrate; 2-Oxopimelate; 2-Oxosuberate; 7-Oxoheptanoic acid; 7-Mercaptoheptanoic acid; 7-Mercaptoheptanoylthreonine; (-)-threo-Iso(homo)2-citrate; (R)-(Homo)3-citrate; (-)-threo-Iso(homo)3-citrate; 5-Methyl-H4SPT; Tetrahydrosarcinapterin; Coenzyme F420-3; Coenzyme F420-1; Coenzyme F420-0; 7,8-Didemethyl-8-hydroxy-5-deazariboflavin; (2S)-Lactyl-2-diphospho-5'-guanosine; (2S)-2-Phospholactate; cis-(Homo)2-aconitate; cis-(Homo)3-aconitate; gamma-Glutamyltyramine; (5-Formylfuran-3-yl)methyl phosphate; [5-(Aminomethyl)furan-3-yl]methyl phosphate; [5-(Aminomethyl)furan-3-yl]methyl diphosphate; (4-{4-[2-(gamma-L-Glutamylamino)ethyl]phenoxymethyl}furan-2-yl)methanamine; 5-Amino-5-(4-hydroxybenzyl)-6-(D-ribitylimino)-5,6-dihydrouracil; Dehydro coenzyme F420-0; Enolpyruvoyl-2-diphospho-5'-guanosine

The pathway described above: Methane metabolism - Citrobacter portucalensis
KEGG pathway cpot00680
Class: Metabolism > Energy metabolism

Methane is metabolized principally by methanotrophs and methanogens in the global carbon cycle. Methanotrophs consume methane as the only source of carbon, while methanogens produce methane as a metabolic byproduct. Methylotrophs, which are microorganisms that can obtain energy for growth by oxidizing one-carbon compounds, such as methanol and methane, are situated between methanotrophs and methanogens. Methanogens can obtain energy for growth by converting a limited number of substrates to methane under anaerobic conditions. Three types of methanogenic pathways are known: CO2 to methane, methanol to methane, and acetate to methane. Methanogens use 2-mercaptoethanesulfonate (CoM; coenzyme M) as the terminal methyl carrier in methanogenesis and have four enzymes for CoM biosynthesis. Coenzyme B-Coenzyme M heterodisulfide reductase (Hdr), requiring for the final reaction steps of methanogenic pathway, is divided into two types: cytoplasmic HdrABC in most methanogens and membrane-bound HdrED in Methanosarcina species. In methanotrophs and methyltrophs methane is oxidized to form formaldehyde, which is at the diverging point for further oxidation to CO2 for energy source and assimilation for biosynthesis. There are three pathways that convert formaldehyde to C2 or C3 compounds: serine pathway, ribulose monophosphate pathway, and xylulose monophosphate pathway. The first two pathways are found in prokaryotes and the third is found in yeast. As a special case of methylotrophs, various amines can be used as carbon sources in trimethylamine metabolism.

## Modules complete in this genome
  Serine biosynthesis, glycerate-3P => serine (M00020)

## Related pathways
  Glycolysis / Gluconeogenesis; Pentose phosphate pathway; Glycine, serine and threonine metabolism; Lysine biosynthesis; Glyoxylate and dicarboxylate metabolism; Other carbon fixation pathways; Riboflavin metabolism; Folate biosynthesis; Nitrogen metabolism; Sulfur metabolism
